AMP biosynthesis via de novo pathway in Rhodomicrobium vannielii ATCC 17100

Class: Purine metabolism. Proteins placed by automatic annotation (unreviewed entries).

Sub-pathway: AMP from IMP
Step 1 of 2: adenylosuccinate synthase (EC 6.3.4.4). Genes: purA (Rvan_0101, E3I537)
  IMP + L-aspartate + GTP = N(6)-(1,2-dicarboxyethyl)-AMP + GDP + phosphate + 2 H(+) [RHEA:15753]
Step 2 of 2: adenylosuccinate lyase (EC 4.3.2.2). Genes: Rvan_0809 (E3I172)
  (2S)-2-[5-amino-1-(5-phospho-beta-D-ribosyl)imidazole-4-carboxamido]succinate = 5-amino-1-(5-phospho-beta-D-ribosyl)imidazole-4-carboxamide + fumarate [RHEA:23920]
  N(6)-(1,2-dicarboxyethyl)-AMP = fumarate + AMP [RHEA:16853]
